Pathway: Arginine and proline metabolism - Ovis aries (sheep)
KEGG pathway oas00330
Organism: Ovis aries (sheep) (Eukaryotes > Animals > Mammals > Artiodactyla)
Genes are placed on KEGG's reference pathway by orthology. The organism may not use every step.
Class: Metabolism > Amino acid metabolism

Proline metabolism (module M00972, complete in this genome)
Step 1: L-Ornithine <=> L-Glutamate 5-semialdehyde. L-Ornithine + 2-Oxoglutarate <=> L-Glutamate 5-semialdehyde + L-Glutamate (R00667, EC 2.6.1.13). Catalysed by ornithine--oxo-acid transaminase: OAT (101114229).
Step 2: L-Glutamate 5-semialdehyde <=> (S)-1-Pyrroline-5-carboxylate. L-Glutamate 5-semialdehyde <=> (S)-1-Pyrroline-5-carboxylate + H2O (R03314). Non-enzymatic.
Step 3: (S)-1-Pyrroline-5-carboxylate <=> L-Proline. L-Proline + NAD+ <=> (S)-1-Pyrroline-5-carboxylate + NADH + H+ (R01248, EC 1.5.1.2). Catalysed by pyrroline-5-carboxylate reductase: PYCR2 (101111821), PYCR1 (101113161), PYCR3 (101117514). Alternatively: L-Proline + NADP+ <=> (S)-1-Pyrroline-5-carboxylate + NADPH + H+ (R01251, EC 1.5.1.2). Catalysed by pyrroline-5-carboxylate reductase: PYCR2, PYCR1, PYCR3.
Step 4: L-Proline => (S)-1-Pyrroline-5-carboxylate. L-Proline + Quinone <=> (S)-1-Pyrroline-5-carboxylate + Hydroquinone (R01253, EC 1.5.5.2). Catalysed by proline dehydrogenase: PRODH (101107260).

Creatine pathway (module M00047, complete in this genome)
Step 1: L-Arginine <=> Guanidinoacetate. L-Arginine + Glycine <=> L-Ornithine + Guanidinoacetate (R00565, EC 2.1.4.1). Catalysed by glycine amidinotransferase: GATM (100174904).
Step 2: Guanidinoacetate => Creatine. S-Adenosyl-L-methionine + Guanidinoacetate <=> S-Adenosyl-L-homocysteine + Creatine (R01883, EC 2.1.1.2). Catalysed by guanidinoacetate N-methyltransferase: GAMT (101114955).
Step 3: Creatine => Phosphocreatine. ATP + Creatine <=> ADP + Phosphocreatine (R01881, EC 2.7.3.2). Catalysed by creatine kinase: CKB (100190977), 101108520, CKMT2 (101122189); creatine kinase M-type: CKM (101112841).
Step 4: Phosphocreatine => Creatinine. Phosphocreatine <=> Creatinine + Orthophosphate (R07420). Non-enzymatic.

Proline biosynthesis, glutamate => proline (module M00015, complete in this genome)
Step 1: L-Glutamate => L-Glutamyl 5-phosphate. ATP + L-Glutamate <=> ADP + L-Glutamyl 5-phosphate (R00239, EC 2.7.2.11). Catalysed by delta-1-pyrroline-5-carboxylate synthetase: ALDH18A1 (101108974).
Step 2: L-Glutamyl 5-phosphate => L-Glutamate 5-semialdehyde. L-Glutamate 5-semialdehyde + Orthophosphate + NADP+ <=> L-Glutamyl 5-phosphate + NADPH + H+ (R03313, EC 1.2.1.41). Catalysed by delta-1-pyrroline-5-carboxylate synthetase: ALDH18A1.
Step 3: L-Glutamate 5-semialdehyde <=> (S)-1-Pyrroline-5-carboxylate. L-Glutamate 5-semialdehyde <=> (S)-1-Pyrroline-5-carboxylate + H2O (R03314). Non-enzymatic.
Step 4: (S)-1-Pyrroline-5-carboxylate <=> L-Proline. Reaction R01251 (PYCR2, PYCR1, PYCR3), as in step 3 of module M00972.

Polyamine biosynthesis, arginine => ornithine => putrescine (module M00134, complete in this genome)
Step 1: L-Arginine => L-Ornithine. L-Arginine + H2O <=> L-Ornithine + Urea (R00551, EC 3.5.3.1). Catalysed by arginase: ARG1 (101122363), ARG2 (780468).
Step 2: L-Ornithine => Putrescine. L-Ornithine <=> Putrescine + CO2 (R00670, EC 4.1.1.17). Catalysed by ornithine decarboxylase: ODC1 (100192423), 101107259, 105603753, 114110822.

GABA biosynthesis, eukaryotes, putrescine => GABA (module M00135, complete in this genome)
Step 1: Putrescine => N-Acetylputrescine. Reaction R01156. No gene is listed for this step.
Step 2: N-Acetylputrescine => N4-Acetylaminobutanal. N-Acetylputrescine + H2O + Oxygen <=> N4-Acetylaminobutanal + Ammonia + Hydrogen peroxide (R04025, EC 1.4.3.4). Catalysed by monoamine oxidase: MAOA (101106401), MAOB (101106659).
Step 3: N4-Acetylaminobutanal => 4-Acetamidobutanoate. N4-Acetylaminobutanal + NAD+ + H2O <=> 4-Acetamidobutanoate + NADH + H+ (R05050, EC 1.2.1.3). Catalysed by aldehyde dehydrogenase (NAD+): ALDH1B1 (101105060), ALDH16A1 (101111900), ALDH2 (101116511), ALDH3A2 (101118798); aldehyde dehydrogenase family 9 member A1: ALDH9A1 (101109411); aldehyde dehydrogenase family 7 member A1: ALDH7A1 (101108127).
Step 4: 4-Acetamidobutanoate => 4-Aminobutanoate. Reaction R01987. No gene is listed for this step.

Polyamine biosynthesis, arginine => agmatine => putrescine => spermidine (module M00133, partly present)
Step 1: L-Arginine => Agmatine. L-Arginine <=> Agmatine + CO2 (R00566, EC 4.1.1.19). Catalysed by arginine decarboxylase: AZIN2 (101110393).
Step 2: Agmatine => Putrescine. Reaction R01157. No gene is listed for this step.
Step 3: New starting compound: S-Adenosyl-L-methionine => S-Adenosylmethioninamine. S-Adenosyl-L-methionine + H+ <=> S-Adenosylmethioninamine + CO2 (R00178, EC 4.1.1.50). Catalysed by S-adenosylmethionine decarboxylase: AMD1 (101110851).
Step 4: S-Adenosylmethioninamine + Putrescine => Spermidine. S-Adenosylmethioninamine + Putrescine <=> 5'-Methylthioadenosine + Spermidine (R01920, EC 2.5.1.16). Catalysed by spermidine synthase: SRM (101112338).

Further reactions
L-Glutamate 5-semialdehyde => L-Glutamate. L-Glutamate 5-semialdehyde + NADP+ + H2O <=> L-Glutamate + NADPH + H+ (R13148, EC 1.2.1.88). Catalysed by 1-pyrroline-5-carboxylate dehydrogenase: ALDH4A1 (101105895).
L-Arginine => N(omega)-Hydroxyarginine. L-Arginine + Oxygen + NADPH + H+ <=> N(omega)-Hydroxyarginine + NADP+ + H2O (R00558, EC 1.14.13.39). Catalysed by nitric-oxide synthase, brain: NOS1 (443533); nitric-oxide synthase, inducible: NOS2 (443078); nitric-oxide synthase, endothelial: NOS3 (443077).
N(omega)-Hydroxyarginine => Nitric oxide. NADPH + 2 N(omega)-Hydroxyarginine + 2 Oxygen + H+ <=> NADP+ + 2 Nitric oxide + 2 L-Citrulline + 2 H2O (R00111, EC 1.14.13.39). Catalysed by nitric-oxide synthase, brain: NOS1; nitric-oxide synthase, inducible: NOS2; nitric-oxide synthase, endothelial: NOS3.
4-Guanidinobutanoate <=> 4-Aminobutanoate. 4-Guanidinobutanoate + H2O <=> 4-Aminobutanoate + Urea (R01990, EC 3.5.3.7). Catalysed by taurocyamine/4-guanidinobutanoate/3-guanidinopropanoate hydrolase: AGMAT (101110431).
4-Aminobutanoate => 4-Guanidinobutanoate. L-Arginine + 4-Aminobutanoate <=> L-Ornithine + 4-Guanidinobutanoate (R01989, EC 2.1.4.1). Catalysed by glycine amidinotransferase: GATM.
4-Aminobutanoate <=> Homocarnosine. ATP + L-Histidine + 4-Aminobutanoate <=> ADP + Orthophosphate + Homocarnosine (R01991, EC 6.3.2.11). Catalysed by carnosine synthase: CARNS1 (101109312).
4-Aminobutanoate => Homocarnosine. Homocarnosine + H2O <=> 4-Aminobutanoate + L-Histidine (R01992, EC 3.4.13.18, 3.4.13.20). Catalysed by beta-Ala-His dipeptidase: CNDP1 (101110987); cytosolic nonspecific dipeptidase: CNDP2 (101111244).
Putrescine => 4-Aminobutyraldehyde. Putrescine + Oxygen + H2O <=> 4-Aminobutyraldehyde + Ammonia + Hydrogen peroxide (R01151, EC 1.4.3.22). Catalysed by diamine oxidase: AOC1 (101112561).
4-Aminobutyraldehyde => 4-Aminobutanoate. 4-Aminobutyraldehyde + NADP+ + H2O <=> 4-Aminobutanoate + NADPH + H+ (R01986, EC 1.2.1.3). Catalysed by aldehyde dehydrogenase (NAD+): ALDH1B1, ALDH16A1, ALDH2, ALDH3A2; aldehyde dehydrogenase family 9 member A1: ALDH9A1; aldehyde dehydrogenase family 7 member A1: ALDH7A1.
4-Aminobutyraldehyde => 4-Aminobutanoate. 4-Aminobutyraldehyde + NAD+ + H2O <=> 4-Aminobutanoate + NADH + H+ (R02549, EC 1.2.1.3). Catalysed by aldehyde dehydrogenase (NAD+): ALDH1B1, ALDH16A1, ALDH2, ALDH3A2; aldehyde dehydrogenase family 9 member A1: ALDH9A1; aldehyde dehydrogenase family 7 member A1: ALDH7A1.
Putrescine => N-Acetylputrescine. Acetyl-CoA + Putrescine <=> CoA + N-Acetylputrescine (R01154, EC 2.3.1.57). Catalysed by diamine N-acetyltransferase: SAT2 (101103248), SAT1 (101113463).
S-Adenosylmethioninamine + Spermidine => Spermine. S-Adenosylmethioninamine + Spermidine <=> 5'-Methylthioadenosine + Spermine (R02869, EC 2.5.1.22). Catalysed by spermine synthase: SMS (101107419), 101112287.
Spermine => Spermidine. Spermine + Oxygen + H2O <=> Spermidine + 3-Aminopropanal + Hydrogen peroxide (R09076, EC 1.5.3.16). Catalysed by spermine oxidase: SMOX (101118975).
L-Glutamate 5-semialdehyde => L-Glutamate. L-Glutamate 5-semialdehyde + NAD+ + H2O <=> L-Glutamate + NADH + H+ (R00245, EC 1.2.1.88). Catalysed by 1-pyrroline-5-carboxylate dehydrogenase: ALDH4A1.
(S)-1-Pyrroline-5-carboxylate => L-Glutamate. (S)-1-Pyrroline-5-carboxylate + NAD+ + 2 H2O <=> L-Glutamate + NADH + H+ (R00707, EC 1.2.1.88). Catalysed by 1-pyrroline-5-carboxylate dehydrogenase: ALDH4A1.
L-Proline => Hydroxyproline. L-Proline + 2-Oxoglutarate + Oxygen <=> Hydroxyproline + Succinate + CO2 (R01252, EC 1.14.11.2). Catalysed by prolyl 4-hydroxylase: P4HA3 (101104856), P4HA1 (101116374), P4HA2 (101123553).
Hydroxyproline => L-1-Pyrroline-3-hydroxy-5-carboxylate. Hydroxyproline + Quinone <=> L-1-Pyrroline-3-hydroxy-5-carboxylate + Hydroquinone (R03295, EC 1.5.5.3). Catalysed by hydroxyproline dehydrogenase: PRODH2 (101105181).
L-1-Pyrroline-3-hydroxy-5-carboxylate => Hydroxyproline. Hydroxyproline + NAD+ <=> L-1-Pyrroline-3-hydroxy-5-carboxylate + NADH + H+ (R03291, EC 1.5.1.2). Catalysed by pyrroline-5-carboxylate reductase: PYCR2, PYCR1, PYCR3.
L-1-Pyrroline-3-hydroxy-5-carboxylate => Hydroxyproline. Hydroxyproline + NADP+ <=> L-1-Pyrroline-3-hydroxy-5-carboxylate + NADPH + H+ (R03293, EC 1.5.1.2). Catalysed by pyrroline-5-carboxylate reductase: PYCR2, PYCR1, PYCR3.
L-4-Hydroxyglutamate semialdehyde => L-erythro-4-Hydroxyglutamate. L-erythro-4-Hydroxyglutamate + NADH + H+ <=> L-4-Hydroxyglutamate semialdehyde + NAD+ + H2O (R05051, EC 1.2.1.88). Catalysed by 1-pyrroline-5-carboxylate dehydrogenase: ALDH4A1.
L-erythro-4-Hydroxyglutamate => (4R)-4-Hydroxy-2-oxoglutarate. L-erythro-4-Hydroxyglutamate + 2-Oxoglutarate <=> (4R)-4-Hydroxy-2-oxoglutarate + L-Glutamate (R05052, EC 2.6.1.1). Catalysed by aspartate aminotransferase, cytoplasmic: GOT1L1 (101111158), GOT1 (101118747); aspartate aminotransferase, mitochondrial: GOT2 (443093).
(4R)-4-Hydroxy-2-oxoglutarate => Glyoxylate + Pyruvate. (4R)-4-Hydroxy-2-oxoglutarate <=> Pyruvate + Glyoxylate (R00471, EC 4.1.3.16). Catalysed by 4-hydroxy-2-oxoglutarate aldolase: HOGA1 (101114573).
L-1-Pyrroline-3-hydroxy-5-carboxylate => L-erythro-4-Hydroxyglutamate. L-1-Pyrroline-3-hydroxy-5-carboxylate + NAD+ + 2 H2O <=> L-erythro-4-Hydroxyglutamate + NADH + H+ (R04444, EC 1.2.1.88). Catalysed by 1-pyrroline-5-carboxylate dehydrogenase: ALDH4A1.
L-1-Pyrroline-3-hydroxy-5-carboxylate => L-erythro-4-Hydroxyglutamate. L-1-Pyrroline-3-hydroxy-5-carboxylate + NADP+ + 2 H2O <=> L-erythro-4-Hydroxyglutamate + NADPH + H+ (R04445, EC 1.2.1.88). Catalysed by 1-pyrroline-5-carboxylate dehydrogenase: ALDH4A1.
D-Proline => 1-Pyrroline-2-carboxylate. D-Proline + Oxygen <=> 1-Pyrroline-2-carboxylate + Hydrogen peroxide (R02894, EC 1.4.3.3). Catalysed by D-amino-acid oxidase: DAO (101115829).
Peptide => L-Proline. Peptide + H2O <=> L-Proline + Peptide (R00135, EC 3.4.11.5). Catalysed by cytosol aminopeptidase: LAP3 (101120750).
trans-3-Hydroxy-L-proline => 1-Pyrroline-2-carboxylate. trans-3-Hydroxy-L-proline <=> 1-Pyrroline-2-carboxylate + H2O (R04374, EC 4.2.1.77). Catalysed by trans-L-3-hydroxyproline dehydratase: L3HYPDH (101102239).

Modules complete in this genome
Polyamine biosynthesis, arginine => ornithine => putrescine (M00134)
GABA biosynthesis, eukaryotes, putrescine => GABA (M00135)
Creatine pathway (M00047)
Proline biosynthesis, glutamate => proline (M00015)
Proline degradation, proline => glutamate (M00970)
Proline metabolism (M00972)
